UMP biosynthesis via salvage pathway in Rhodoluna lacicola

Class: Pyrimidine metabolism. Proteins placed by automatic annotation (unreviewed entries).

Sub-pathway: UMP from uracil
Step 1 of 1: uracil phosphoribosyltransferase (EC 2.4.2.9). Genes: upp (Rhola_00012570, A0A060JPE1)
  UMP + diphosphate = 5-phospho-alpha-D-ribose 1-diphosphate + uracil [RHEA:13017]
